One subsystem of AGORA2 Faecalibacterium prausnitzii ERR1022327, a genome-scale metabolic model of Faecalibacterium prausnitzii ERR1022327, version 2.01: 6 reactions and 5 genes.

- Acetyl-CoA + L-glutamate -> N-acetyl-L-glutamate(2-) + Coenzyme A + proton in the cytosol. N-acetylglutamate synthase (EC 2.3.1.1), encoded by ERR1022327.contigs.RAST.CDS.2123.
- 2-acetamido-5-oxopentanoate + Nicotinamide adenine dinucleotide phosphate + hydrogenphosphate <-> N-acetyl-L-gamma-glutamyl phosphate(3-) + proton + Nicotinamide adenine dinucleotide phosphate - reduced in the cytosol. N-acetyl-g-glutamyl-phosphate reductase (EC 1.2.1.38), encoded by ERR1022327.contigs.RAST.CDS.2124.
- L-Glutamate 5-semialdehyde -> 1-Pyrroline-5-carboxylate + Water + proton in the cytosol. L-Glutamate 5-Semialdehyde Dehydratase (Spontaneous), no gene assigned.
- Carbamoyl phosphate + Ornithine <-> L-citrulline + proton + hydrogenphosphate in the cytosol. ornithine carbamoyltransferase (EC 2.1.3.3), encoded by ERR1022327.contigs.RAST.CDS.718 or ERR1022327.contigs.RAST.CDS.2120.
- proton + Ornithine -> Carbon dioxide + Putrescine in the cytosol. Ornithine Decarboxylase (EC 4.1.1.17), no gene assigned.
- S-Adenosylmethioninamine + Putrescine -> 5-Methylthioadenosine + proton + Spermidine in the cytosol. Spermidine Synthase (EC 2.5.1.16), encoded by ERR1022327.contigs.RAST.CDS.932.

Genes: ERR1022327.contigs.RAST.CDS.2123, ERR1022327.contigs.RAST.CDS.2124, ERR1022327.contigs.RAST.CDS.718, ERR1022327.contigs.RAST.CDS.2120, ERR1022327.contigs.RAST.CDS.932

Subsystem: Urea cycle